Organism: Enterococcus quebecensis. Proteins placed by automatic annotation (unreviewed entries).

Sub-pathway: D-glyceraldehyde 3-phosphate and acetaldehyde from 2-deoxy-alpha-D-ribose 1-phosphate
Step 2 of 2: deoxyribose-phosphate aldolase (EC 4.1.2.4). Genes: deoC (BCR23_09150, A0A1E5GSF2), deoC (BCR23_01755, A0A1E5H3B5)
  2-deoxy-D-ribose 5-phosphate = D-glyceraldehyde 3-phosphate + acetaldehyde [RHEA:12821]

Pathway: 2-deoxy-D-ribose 1-phosphate degradation (carbohydrate degradation) in Enterococcus quebecensis.
